DNA replication in Cohnella pontilimi

Class: Genetic information processing. Proteins placed by automatic annotation (unreviewed entries).

Member: ribonucleoside-diphosphate reductase (EC 1.17.4.1). Genes: nrdF (E5161_11255, A0A4U0FAK5), nrdE (E5161_11250, A0A4U0FC34)
  a 2'-deoxyribonucleoside 5'-diphosphate + [thioredoxin]-disulfide + H2O = a ribonucleoside 5'-diphosphate + [thioredoxin]-dithiol [RHEA:23252]
